Pathway: Quorum sensing - Borreliella californiensis
KEGG pathway bcaf02024
Organism: Borreliella californiensis (Prokaryotes > Bacteria > Spirochaetota > Borreliella)
Derived from the reference map by orthology, which does not show that the pathway is active here.
Only part of this genome's gene assignments is listed here.
Class: Cellular Processes > Cellular community - prokaryotes

Quorum sensing (QS) is a regulatory system that allows bacteria to share information about cell density and adjust gene expression accordingly. All QS bacteria produce and release chemical signal molecules called autoinducers (AIs) that increase in concentration as a function of cell density. The most commonly studied AIs belong to one of the following three categories: acylated homoserine lactones, also referred to as AI-1, used by Gram-negative bacteria; peptide signals, used by Gram-positive bacteria; and AI-2, used by both Gram-negative and Gram-positive bacteria. QS can be divided into at least 4 steps: production of AIs by the bacterial cell; release of AIs, either actively or passively, into the surrounding environment; recognition of AIs by specific receptors; and leading to changes in gene regulation once they exceed a threshold concentration. The processes controlled by QS include virulence, competence, conjugation, antibiotic production, motility, sporulation, and biofilm formation.

[Genes]
* QIA17_01210: long-chain fatty acid--CoA ligase [K01897; EC 6.2.1.3]
* QIA17_03485: AMP-binding protein [K01897; EC 6.2.1.3]
* QIA17_04300: ABC transporter permease subunit [K02033]
* secA (QIA17_01280): preprotein translocase subunit SecA [K03070; EC 7.4.2.8]
* secE (QIA17_02470): preprotein translocase subunit SecE [K03073]
* secG (QIA17_00800): preprotein translocase subunit SecG [K03075]
* secY (QIA17_03025): preprotein translocase subunit SecY [K03076]
* ffh (QIA17_04025): signal recognition particle subunit SRP54 [K03106; EC 3.6.5.4]
* ftsY (QIA17_00910): fused signal recognition particle receptor [K03110]
* yajC (QIA17_03810): preprotein translocase subunit YajC [K03210]
* yidC (QIA17_02725): YidC/Oxa1 family membrane protein insertase [K03217]
* QIA17_02180: ATP-binding cassette domain-containing protein [K10823]
* QIA17_00075: peptide ABC transporter substrate-binding protein [K15580]
* QIA17_00365: peptide ABC transporter substrate-binding protein [K15580]
* QIA17_02150: peptide ABC transporter substrate-binding protein [K15580]
* QIA17_02155: peptide ABC transporter substrate-binding protein [K15580]
* QIA17_02160: peptide ABC transporter substrate-binding protein [K15580]
* QIA17_02165: ABC transporter permease [K15581]
* QIA17_02170: ABC transporter permease subunit [K15582]
* QIA17_02175: ABC transporter ATP-binding protein [K15583]
